Isopentenyl diphosphate biosynthesis via DXP pathway in Brevibacillus gelatini

Class: Isoprenoid biosynthesis. Proteins placed by automatic annotation (unreviewed entries).

Sub-pathway: isopentenyl diphosphate from 1-deoxy-D-xylulose 5-phosphate
Step 1 of 6: 1-deoxy-D-xylulose-5-phosphate reductoisomerase (EC 1.1.1.267). Genes: dxr (EDM57_03610, A0A3M8B8V0)
  2-C-methyl-D-erythritol 4-phosphate + NADP(+) = 1-deoxy-D-xylulose 5-phosphate + NADPH + H(+) [RHEA:13717]
Step 2 of 6: 2-C-methyl-D-erythritol 4-phosphate cytidylyltransferase (EC 2.7.7.60). Genes: ispD (EDM57_21905, A0A3M8AN85)
  2-C-methyl-D-erythritol 4-phosphate + CTP + H(+) = 4-CDP-2-C-methyl-D-erythritol + diphosphate [RHEA:13429]
Step 3 of 6: 4-(cytidine 5'-diphospho)-2-C-methyl-D-erythritol kinase (EC 2.7.1.148). Genes: ispE (EDM57_13280, A0A3M8AYT9)
  4-CDP-2-C-methyl-D-erythritol + ATP = 4-CDP-2-C-methyl-D-erythritol 2-phosphate + ADP + H(+) [RHEA:18437]
Step 4 of 6: 2-C-methyl-D-erythritol 2,4-cyclodiphosphate synthase (EC 4.6.1.12). Genes: ispF (EDM57_21900, A0A3M8ALK9)
  4-CDP-2-C-methyl-D-erythritol 2-phosphate = 2-C-methyl-D-erythritol 2,4-cyclic diphosphate + CMP [RHEA:23864]
Step 5 of 6: (E)-4-hydroxy-3-methylbut-2-enyl-diphosphate synthase (flavodoxin) (EC 1.17.7.3). Genes: ispG (EDM57_03620, A0A3M8B8G7)
  (2E)-4-hydroxy-3-methylbut-2-enyl diphosphate + oxidized [flavodoxin] + H2O + 2 H(+) = 2-C-methyl-D-erythritol 2,4-cyclic diphosphate + reduced [flavodoxin] [RHEA:43604]
Step 6 of 6: 4-hydroxy-3-methylbut-2-enyl diphosphate reductase (EC 1.17.7.4). Genes: ispH (EDM57_20125, A0A3M8ANZ7)
  isopentenyl diphosphate + 2 oxidized [2Fe-2S]-[ferredoxin] + H2O = (2E)-4-hydroxy-3-methylbut-2-enyl diphosphate + 2 reduced [2Fe-2S]-[ferredoxin] + 2 H(+) [RHEA:24488]
  dimethylallyl diphosphate + 2 oxidized [2Fe-2S]-[ferredoxin] + H2O = (2E)-4-hydroxy-3-methylbut-2-enyl diphosphate + 2 reduced [2Fe-2S]-[ferredoxin] + 2 H(+) [RHEA:24825]
